Methylglyoxal degradation in Planktotalea frisia

Class: Secondary metabolite metabolism. Proteins placed by automatic annotation (unreviewed entries).

Sub-pathway: (R)-lactate from methylglyoxal
Step 2 of 2: hydroxyacylglutathione hydrolase (EC 3.1.2.6). Genes: gloB_1 (PFRI_05280, A0A1L9P123)
  an S-(2-hydroxyacyl)glutathione + H2O = a 2-hydroxy carboxylate + glutathione + H(+) [RHEA:21864]
